Organism: Brassica rapa
Source: MapMan bin assignment (PLAZA 5.0)

Genes assigned to this bin (3):
- BraA01t03699Z
- BraA03t13213Z
- BraA06t23631Z

MapMan bin: Protein translocation > peroxisome > PEX19 insertion system > membrane anchor component PEX3
Identifier: 23.4.2.2
Parent bin: Protein translocation > peroxisome > PEX19 insertion system
